Tetrahydrofolate biosynthesis in Streptococcus agalactiae 2603V/R

Class: Cofactor biosynthesis. Proteins placed by automatic annotation (unreviewed entries).

Sub-pathway: 2-amino-4-hydroxy-6-hydroxymethyl-7,8-dihydropteridine diphosphate from 7,8-dihydroneopterin triphosphate
Step 3 of 4: dihydroneopterin aldolase (EC 4.1.2.25). Genes: folB (SAG1114, Q8DZI7)
  7,8-dihydroneopterin = 6-hydroxymethyl-7,8-dihydropterin + glycolaldehyde [RHEA:10540]
Step 4 of 4: 2-amino-4-hydroxy-6-hydroxymethyldihydropteridine diphosphokinase (EC 2.7.6.3). Genes: folK (SAG1113, Q8DZI8)
  6-hydroxymethyl-7,8-dihydropterin + ATP = (7,8-dihydropterin-6-yl)methyl diphosphate + AMP + H(+) [RHEA:11412]

Sub-pathway: 7,8-dihydrofolate from 2-amino-4-hydroxy-6-hydroxymethyl-7,8-dihydropteridine diphosphate and 4-aminobenzoate
Step 1 of 2: dihydropteroate synthase (EC 2.5.1.15). Genes: folP (SAG1115, Q8DZI6)
  (7,8-dihydropterin-6-yl)methyl diphosphate + 4-aminobenzoate = 7,8-dihydropteroate + diphosphate [RHEA:19949]

Sub-pathway: 5,6,7,8-tetrahydrofolate from 7,8-dihydrofolate
Step 1 of 1: dihydrofolate reductase (EC 1.5.1.3). Genes: folA (SAG1314, Q8DZ08)
  (6S)-5,6,7,8-tetrahydrofolate + NADP(+) = 7,8-dihydrofolate + NADPH + H(+) [RHEA:15009]
